Enzyme classification > EC_4 lyases > EC_4.2 carbon-oxygen lyase
Panicum hallii, MapMan bin assignment (PLAZA 5.0)

Identifier: 50.4.2
Parent bin: Enzyme classification > EC_4 lyases

Genes assigned to this bin (11):
Pahal.1G273800, Pahal.2G030500, Pahal.2G089100, Pahal.3G048400, Pahal.3G368900, Pahal.4G335600, Pahal.4G335700, Pahal.5G099400, Pahal.5G217100, Pahal.8G104000, Pahal.9G225700
